A KEGG organism pathway
Organism: Trachemys scripta elegans (red-eared slider) (Eukaryotes > Animals > Reptiles > Testudines)
Genes are placed on KEGG's reference pathway by orthology. The organism may not use every step.

[Genes]
CDK7 (117878766): cyclin-dependent kinase 7 isoform X1 [K02202; EC 2.7.11.22, 2.7.11.23]
TBP (117874742): transcription initiation factor TFIID TATA-box-binding protein [K03120]
TBPL1 (117874917): transcription initiation factor TFIID TATA-box-binding protein [K03120]
GTF2I (117867334): transcription initiation factor TFII-I [K03121]
GTF2A1L (117874305): transcription initiation factor TFIIA large subunit [K03122]
GTF2A1 (117876225): transcription initiation factor TFIIA large subunit [K03122]
GTF2A2 (117884317): transcription initiation factor TFIIA small subunit [K03123]
117871731: transcription initiation factor TFIIB [K03124]
GTF2B (117881732): transcription initiation factor TFIIB [K03124]
TAF1 (117883417): transcription initiation factor TFIID subunit 1 isoform X1 [K03125; EC 2.3.1.48, 2.7.11.1]
TAF12 (117868299): transcription initiation factor TFIID subunit 12 [K03126]
TAF13 (117887134): transcription initiation factor TFIID subunit 13 [K03127]
TAF2 (117873774): transcription initiation factor TFIID subunit 2 isoform X1 [K03128]
TAF4B (117873432): transcription initiation factor TFIID subunit 4 [K03129]
TAF4 (117885991): transcription initiation factor TFIID subunit 4 [K03129]
117886407: transcription initiation factor TFIID subunit 4 [K03129]
TAF5L (117874726): transcription initiation factor TFIID subunit 5 [K03130]
TAF5 (117879732): transcription initiation factor TFIID subunit 5 [K03130]
TAF6L (117880355): transcription initiation factor TFIID subunit 6 [K03131]
TAF7L (117882447): transcription initiation factor TFIID subunit 7 [K03132]
TAF11 (117875879): transcription initiation factor TFIID subunit 11 [K03135]
117877547: transcription initiation factor TFIIE subunit alpha [K03136]
GTF2E1 (117886538): transcription initiation factor TFIIE subunit alpha [K03136]
GTF2E2 (117878133): transcription initiation factor TFIIE subunit beta [K03137]
117880920: transcription initiation factor TFIIF subunit beta [K03139; EC 5.6.2.-]
GTF2H1 (117877269): general transcription factor IIH subunit 1 [K03141]
117879483: general transcription factor IIH subunit 2 isoform X1 [K03142]
GTF2H3 (117887879): general transcription factor IIH subunit 3 isoform X1 [K03143]
117870569: general transcription factor IIH subunit 4 isoform X1 [K03144]
117870573: general transcription factor IIH subunit 4 isoform X1 [K03144]
CCNH (117879204): cyclin-H isoform X1 [K06634]
MNAT1 (117876978): CDK-activating kinase assembly factor MAT1 [K10842]
ERCC3 (117884827): general transcription and DNA repair factor IIH helicase subunit XPB [K10843; EC 5.6.2.4]
GTF2H5 (117874807): general transcription factor IIH subunit 5 [K10845]
TAF9B (117883268): transcription initiation factor TFIID subunit 9 [K14535]
TAF8 (117875831): transcription initiation factor TFIID subunit 8 [K14649]
TAF3 (117874451): transcription initiation factor TFIID subunit 3 [K14650]
TAF15 (117867429): transcription initiation factor TFIID subunit 15 [K14651]

The pathway described above: Basal transcription factors - Trachemys scripta elegans (red-eared slider)
KEGG pathway tst03022
Class: Genetic Information Processing > Transcription
